Organism: Sequoiadendron giganteum
Source: MapMan bin assignment (PLAZA 5.0)

Factor (1):
SEGI_16209

Factor (2):
SEGI_38331, SEGI_01904

Modulator (1):
SEGI_10173

Modulator (2):
SEGI_25904, SEGI_34040

Modulator (1):
SEGI_37736

H3 reader (3):
SEGI_14816, SEGI_39417, SEGI_20046

H3 demethylase (4):
SEGI_03216 SEGI_25959 SEGI_32528 SEGI_40427

MapMan bin: Chromatin organisation > post-translational histone modification > histone lysine methylation > class-I histone methyltransferase activities > PRC2 histone methylation complex > associated protein factors
Identifier: 12.3.3.2.1.2
Parent bin: Chromatin organisation > post-translational histone modification > histone lysine methylation > class-I histone methyltransferase activities > PRC2 histone methylation complex
Child terms with annotated genes: Chromatin organisation > post-translational histone modification > histone lysine methylation > class-I histone methyltransferase activities > PRC2 histone methylation complex > associated protein factors > PRC2-recruiting factor (TRB) (1); Chromatin organisation > post-translational histone modification > histone lysine methylation > class-I histone methyltransferase activities > PRC2 histone methylation complex > associated protein factors > PRC2-VRN-interacting factor (VIN3/VEL) (2); Chromatin organisation > post-translational histone modification > histone lysine methylation > class-I histone methyltransferase activities > PRC2 histone methylation complex > associated protein factors > chromatin-silencing modulator (BLI) (1); Chromatin organisation > post-translational histone modification > histone lysine methylation > class-I histone methyltransferase activities > PRC2 histone methylation complex > associated protein factors > chromatin-silencing modulator (ALP1) (2); Chromatin organisation > post-translational histone modification > histone lysine methylation > class-I histone methyltransferase activities > PRC2 histone methylation complex > associated protein factors > chromatin-silencing modulator (ALP2) (1); Chromatin organisation > post-translational histone modification > histone lysine methylation > class-I histone methyltransferase activities > PRC2 histone methylation complex > associated protein factors > histone H3 methylation reader (PWO) (3); Chromatin organisation > post-translational histone modification > histone lysine methylation > class-I histone methyltransferase activities > PRC2 histone methylation complex > associated protein factors > histone H3 demethylase (ICU11/CP) (4)
